One subsystem of EMBL GEMs Gemmobacter aquatilis DSM 3857, a genome-scale metabolic model of Gemmobacter aquatilis DSM 3857: 21 reactions and 26 genes.
The model file names no subsystems; reactions are grouped by the subsystem or pathway that their identifiers have in BiGG, VMH, KEGG or MetaCyc, so a group may be only a fragment of its pathway.

1. Alcohol dehydrogenase (ethanol, NADP), EC 1.1.1.1, 1.1.1.184, 1.1.1.2
   Ethanol + NADP+ <=> Acetaldehyde + H+ + NADPH  (cytosol)
   Genes: WP_091301825.1

2. Enolase, EC 4.2.1.11
   D-Glycerate 2-phosphate <=> H2O + Phosphoenolpyruvate  (cytosol)
   Genes: WP_091300842.1

3. Pyruvate kinase, EC 2.7.1.40
   ADP + H+ + Phosphoenolpyruvate => ATP + Pyruvate  (cytosol)
   Genes: WP_091299154.1 or WP_091300899.1 or WP_091302956.1

4. Glycine-cleavage complex, EC 1.8.1.4
   NAD+ + Dihydrolipolprotein => H+ + NADH + Lipoylprotein  (cytosol)

5. Hexokinase (D-glucose:ATP), EC 2.7.1.2
   ATP + D-Glucose => ADP + D-Glucose 6-phosphate + H+  (cytosol)
   Genes: WP_091295631.1 or WP_091300990.1 or WP_091302003.1

6. Glucose-6-phosphate isomerase, EC 5.3.1.9
   D-Glucose 6-phosphate <=> D-Fructose 6-phosphate  (cytosol)
   Genes: WP_091300924.1

7. Phosphofructokinase, EC 2.7.1.11
   ATP + D-Fructose 6-phosphate => ADP + D-Fructose 1,6-bisphosphate + H+  (cytosol)
   Genes: WP_091301921.1

8. Fructose-bisphosphate aldolase, EC 4.1.2.13
   D-Fructose 1,6-bisphosphate <=> Dihydroxyacetone phosphate + Glyceraldehyde 3-phosphate  (cytosol)
   Genes: WP_091300824.1

9. Triose-phosphate isomerase, EC 5.3.1.1
   Dihydroxyacetone phosphate <=> Glyceraldehyde 3-phosphate  (cytosol)
   Genes: WP_091298177.1 or WP_091300828.1

10. Glyceraldehyde-3-phosphate dehydrogenase, EC 1.2.1.59
   Glyceraldehyde 3-phosphate + NAD+ + Phosphate <=> 3-Phospho-D-glyceroyl phosphate + H+ + NADH  (cytosol)
   Genes: WP_091297665.1 or WP_091297673.1

11. Glyceraldehyde-3-phosphate dehydrogenase (NAD(P)+) (phosphorylating), EC 1.2.1.59
   3-Phospho-D-glyceroyl phosphate + H+ + NADPH => Glyceraldehyde 3-phosphate + NADP+ + Phosphate  (cytosol)
   Genes: WP_091297665.1 or WP_091297673.1

12. Phosphoglycerate kinase, EC 2.7.2.3
   3-Phospho-D-glycerate + ATP <=> 3-Phospho-D-glyceroyl phosphate + ADP  (cytosol)
   Genes: WP_091300828.1

13. Fructose-bisphosphatase, EC 3.1.3.11
   D-Fructose 1,6-bisphosphate + H2O => D-Fructose 6-phosphate + Phosphate  (cytosol)
   Genes: WP_091299336.1

14. PEPCK re, EC 4.1.1.32
   GTP + Oxaloacetate => CO2 + GDP + Phosphoenolpyruvate  (cytosol)
   Genes: WP_091302998.1

15. Phosphoglycerate mutase, EC 5.4.2.12
   D-Glycerate 2-phosphate <=> 3-Phospho-D-glycerate  (cytosol)
   Genes: WP_091303134.1 or WP_091303269.1 or WP_091303314.1

16. 1,4-alpha-glucan branching enzyme (glycogen -> bglycogen), EC 2.4.1.18
   Glycogen => Branching glycogen  (cytosol)
   Genes: WP_091301010.1

17. Glycogen phosphorylase, EC 2.4.1.1
   Branching glycogen + Phosphate => D-Glucose 1-phosphate  (cytosol)
   Genes: WP_091301012.1

18. Glucose-1-phosphate adenylyltransferase, EC 2.7.7.27
   ATP + D-Glucose 1-phosphate + H+ => ADPglucose + Diphosphate  (cytosol)
   Genes: WP_091296545.1 or WP_091301008.1

19. Glycogen synthase (ADPGlc), EC 2.4.1.21
   ADPglucose => ADP + Glycogen + H+  (cytosol)
   Genes: WP_091301448.1

20. Glycogen phosphorylase
   Glycogen + Phosphate => D-Glucose 1-phosphate  (cytosol)
   Genes: WP_091301012.1

21. Glycogen debranching enzyme (bglycogen -> glycogen), EC 2.4.1.18
   Branching glycogen => Glycogen  (cytosol)
   Genes: WP_091301447.1

Subsystem: Glycolysis / Gluconeogenesis